Pathway: Thiamine metabolism - Halopseudomonas phragmitis
KEGG pathway ppha00730
Organism: Halopseudomonas phragmitis (Prokaryotes > Bacteria > other Gammaproteobacteria > Halopseudomonas)
Projected from a reference pathway through KEGG orthologs, so not all of it need apply to this organism.
Only part of this genome's gene assignments is listed here.
Class: Metabolism > Metabolism of cofactors and vitamins

Reactions:
Adenylyl-[sulfur-carrier protein] => Thiocarboxy-[sulfur-carrier protein]. [Enzyme]-S-sulfanylcysteine + Adenylyl-[sulfur-carrier protein] + Reduced acceptor <=> AMP + Thiocarboxy-[sulfur-carrier protein] + [Enzyme]-cysteine + Acceptor (R07461, EC 2.8.1.4). Catalysed by tRNA uracil 4-sulfurtransferase: BVH74_03825.
Thiamin monophosphate => Thiamin diphosphate. ATP + Thiamin monophosphate <=> ADP + Thiamin diphosphate (R00617, EC 2.7.4.16). Catalysed by thiamine-monophosphate kinase: BVH74_03150.
D-Glyceraldehyde 3-phosphate + Pyruvate => 1-Deoxy-D-xylulose 5-phosphate. Pyruvate + D-Glyceraldehyde 3-phosphate <=> 1-Deoxy-D-xylulose 5-phosphate + CO2 (R05636, EC 2.2.1.7). Catalysed by 1-deoxy-D-xylulose-5-phosphate synthase: BVH74_03090.
